Pathway: Taurine and hypotaurine metabolism - Mycobacterium xenopi
KEGG pathway mxe00430
Organism: Mycobacterium xenopi (Prokaryotes > Bacteria > Actinomycetota > Mycobacterium)
Derived from the reference map by orthology, which does not show that the pathway is active here.
Class: Metabolism > Metabolism of other amino acids

Phosphate acetyltransferase-acetate kinase pathway, acetyl-CoA => acetate (module M00579, complete in this genome)
Step 1: Acetyl-CoA <=> Acetyl phosphate. Acetyl-CoA + Orthophosphate <=> CoA + Acetyl phosphate (R00230, EC 2.3.1.8). Catalysed by phosphate acetyltransferase: pta (MYXE_44090).
Step 2: Acetyl phosphate <=> Acetate. ATP + Acetate <=> ADP + Acetyl phosphate (R00315, EC 2.7.2.1). Catalysed by acetate kinase: ackA (MYXE_44080).

Further reactions
- L-Cysteate => Taurine. L-Cysteate <=> Taurine + CO2 (R01682, EC 4.1.1.15). Catalysed by glutamate decarboxylase: gadB (MYXE_38710).
- L-Glutamate => 2-Oxoglutarate. L-Glutamate + NAD+ + H2O <=> 2-Oxoglutarate + Ammonia + NADH + H+ (R00243, EC 1.4.1.2). Catalysed by glutamate dehydrogenase: gdh (MYXE_17850).
- Taurine => 5-L-Glutamyl-taurine. (5-L-Glutamyl)-peptide + Taurine <=> Peptide + 5-L-Glutamyl-taurine (R01687, EC 2.3.2.2). Catalysed by gamma-glutamyltranspeptidase / glutathione hydrolase: ggtA (MYXE_06970).
- L-Alanine <=> Pyruvate. L-Alanine + NAD+ + H2O <=> Pyruvate + Ammonia + NADH + H+ (R00396, EC 1.4.1.1). Catalysed by alanine dehydrogenase: ald (MYXE_32040).
- 3-Sulfino-L-alanine => Hypotaurine. 3-Sulfino-L-alanine <=> Hypotaurine + CO2 (R02466, EC 4.1.1.15). Catalysed by glutamate decarboxylase: gadB.

Modules complete in this genome
- Phosphate acetyltransferase-acetate kinase pathway, acetyl-CoA => acetate (M00579)
